Cell cycle > organelle machineries > DNA replication > DNA gyrase complex > subunit B
Chondrus crispus, MapMan bin assignment (Mercator4 X4, Ensembl Plants 39)

Identifier: 13.5.1.3.2
Parent bin: Cell cycle > organelle machineries > DNA replication > DNA gyrase complex

Genes assigned to this bin (1):
- CHC_T00002053001 (hypothetical protein)
